Organism: Cohnella nanjingensis. Proteins placed by automatic annotation (unreviewed entries).

Sub-pathway: sulfite from sulfate
Step 1 of 3: sulfate adenylyltransferase (EC 2.7.7.4). Genes: sat (H7C19_30945, A0A7X0RWQ4)
  sulfate + ATP + H(+) = adenosine 5'-phosphosulfate + diphosphate [RHEA:18133]
Step 2 of 3: adenylyl-sulfate kinase (EC 2.7.1.25). Genes: cysC (H7C19_01805, A0A7X0VCY2), cysC (H7C19_12260, A0A7X0VGA5)
  adenosine 5'-phosphosulfate + ATP = 3'-phosphoadenylyl sulfate + ADP + H(+) [RHEA:24152]

Pathway: hydrogen sulfide biosynthesis (sulfur metabolism) in Cohnella nanjingensis.
